Protein biosynthesis > organelle machinery > plastidial ribosome > small ribosomal subunit proteome > component psRPS14
Beta vulgaris, MapMan bin assignment (PLAZA 5.0)

Identifier: 17.7.2.2.14
Parent bin: Protein biosynthesis > organelle machinery > plastidial ribosome > small ribosomal subunit proteome

Genes assigned to this bin (1):
- EL10Ac1g02280
